External stimuli response > pathogen > pattern-triggered immunity (PTI) network > fungal elicitor response > CERK1-LYK5 chitin receptor complex > component CERK1
Spirodela polyrhiza, MapMan bin assignment (PLAZA 5.0)

Identifier: 26.9.1.2.1.2
Parent bin: External stimuli response > pathogen > pattern-triggered immunity (PTI) network > fungal elicitor response > CERK1-LYK5 chitin receptor complex

Genes assigned to this bin (1):
- Spipo4G0065000
